methylerythritol phosphate pathway I in Minicystis rosea
Subsystem of Minicystis-rosea (paromita98/RECONSTRUCTION-OF-GENOME-SCALE-METABOLIC-MODEL), a genome-scale metabolic model of Minicystis rosea. It holds 3 reactions and 1 gene.

- Isopentenyldiphosphate ⇌ DMAPP in the cytosol. Isopentenyl-diphosphate delta3-delta2-isomerase (EC 5.3.3.2), encoded by NZ_CP016211_1_14547627_14548490.
- Pyruvate + H+ + Glyceraldehyde3-phosphate → CO2 + 1-deoxy-D-xylulose5-phosphate in the cytosol. 1-Deoxy-D-xylulose-5-phosphate pyruvate-lyase (carboxylating) (EC 2.2.1.7, 4.1.3.37), no gene assigned.
- Isopentenyl phosphate ⇌ DMAP in the cytosol. Isopentenyl phosphate isomerase (EC 5.3.3.2), encoded by NZ_CP016211_1_14547627_14548490.